One subsystem of AGORA2 Lactobacillus kalixensis DSM 16043, a genome-scale metabolic model of Lactobacillus kalixensis DSM 16043, version 2.01: 5 reactions and 4 genes.
Reactions are grouped by the subsystem they have in other AGORA2 strains.

1. a-galactosidase (stachyose), EC 3.2.1.22
   H2O + Stachyose <=> D-Galactose + Raffinose  (cytoplasm)
   Genes: FC46_RS08070 or FC46_RS08250

2. Raffinose galactohydrolase, EC 3.2.1.22
   H2O + Raffinose => D-Galactose + Sucrose  (cytoplasm)
   Genes: FC46_RS08250 or FC46_RS08070

3. sucrose hydrolyzing enzyme, EC 3.2.1.26
   H2O + Sucrose => D-Fructose + D-glucose  (cytoplasm)
   Genes: FC46_RS09185

4. raffinose hydrolyzing enzyme, EC 3.2.1.26
   H2O + Raffinose => D-Fructose + Melibiose  (cytoplasm)
   Genes: FC46_RS08260

5. a-galactosidase (melibiose), EC 3.2.1.22
   H2O + Melibiose => D-Galactose + D-glucose  (cytoplasm)
   Genes: FC46_RS08070 or FC46_RS08250

Subsystem: Plant polysaccharide degradation